Organism: Sorghum bicolor
Source: MapMan bin assignment (PLAZA 5.0)

Genes assigned to this bin (1):
- LOC8063381 (NADH dehydrogenase [ubiquinone] iron-sulfur protein 1, mitochondrial)

MapMan bin: Cellular respiration > oxidative phosphorylation > NADH dehydrogenase complex > module N (electron input) > component NQO3
Identifier: 2.4.1.1.3
Parent bin: Cellular respiration > oxidative phosphorylation > NADH dehydrogenase complex > module N (electron input)
